Peroxisome - Streptomyces rapamycinicus
KEGG pathway src04146
Organism: Streptomyces rapamycinicus (Prokaryotes > Bacteria > Actinomycetota > Streptomyces)
Derived from the reference map by orthology, which does not show that the pathway is active here.
Class: Cellular Processes > Transport and catabolism

## Genes
- M271_10810: isocitrate dehydrogenase [K00031; EC 1.1.1.42]
- M271_40810: FAD-linked oxidase [K00803; EC 2.5.1.26]
- M271_31145: hydroxymethylglutaryl-CoA lyase [K01640; EC 4.1.3.4]
- M271_48740: pyruvate carboxyltransferase [K01640; EC 4.1.3.4]
- M271_11405: L-carnitine dehydratase [K01796; EC 5.1.99.4]
- M271_49450: hypothetical protein [K01796; EC 5.1.99.4]
- M271_50560: carnitine dehydratase [K01796; EC 5.1.99.4]
- M271_04620: acyl--CoA ligase [K01897; EC 6.2.1.3]
- M271_12020: hypothetical protein [K01897; EC 6.2.1.3]
- M271_12155: hypothetical protein [K01897; EC 6.2.1.3]
- M271_12190: hypothetical protein [K01897; EC 6.2.1.3]
- M271_12755: long-chain acyl-CoA synthetase [K01897; EC 6.2.1.3]
- M271_31695: acyl--CoA ligase [K01897; EC 6.2.1.3]
- M271_32415: AMP-dependent synthetase [K01897; EC 6.2.1.3]
- M271_35680: long-chain fatty acid--CoA ligase [K01897; EC 6.2.1.3]
- M271_38085: acyl-CoA synthetase [K01897; EC 6.2.1.3]
- M271_43340: acyl-CoA synthetase [K01897; EC 6.2.1.3]
- M271_43385: long-chain acyl-CoA synthetase [K01897; EC 6.2.1.3]
- M271_46330: AMP-dependent synthetase [K01897; EC 6.2.1.3]
- M271_49465: hypothetical protein [K01897; EC 6.2.1.3]
- M271_49810: long-chain-fatty-acid---CoA ligase [K01897; EC 6.2.1.3]
- M271_50565: hypothetical protein [K01897; EC 6.2.1.3]
- M271_17990: NUDIX hydrolase [K03426; EC 3.6.1.22]
- katE (M271_13050): hydroperoxidase II [K03781; EC 1.11.1.6]
- M271_17875: catalase [K03781; EC 1.11.1.6]
- M271_32045: superoxide dismutase [K04564; EC 1.15.1.1]
- M271_33985: superoxide dismutase [K04565; EC 1.15.1.1]
